Organism: Chlorocebus sabaeus
Source: Rat Genome Database Pathway Ontology annotations
Evidence codes: ISO sequence orthology

Genes annotated directly: ISO from SMPDB (32):
ADRA1A, ATP1A1, ATP1A2, ATP1A3, ATP1A4, ATP1B1, ATP1B2, ATP1B3, ATP1B4, BCHE, CACNA1A, CACNA2D2, CACNB1, CHRNA4, CHRNB2, DRD1, FXYD2, GRIN1, GRIN2A, GRIN3A, HTR1A, KCND2, KCNIP2, LOC103233018, OPRM1,
PCSK2, POMC, SCN10A, SCN1B, SLC6A2, SLC6A3, SLC6A4

Pathway: heroin pharmacodynamics pathway
The pathway of heroin-target interaction and of the biochemical or physiological responses to drug. Heroin is an opioid painkiller and a narcotic. Genetic variations can cause differences in the response of the organism to the drug.
Identifier: PW:0002560
Parent terms: is a heroin drug pathway
